# RNA processing > organelle machinery > RNA modification > C-to-U RNA editing > PPR-type RNA editing factor activities > RNA editing factor (SEL1/PDM1)

Organism: Spirodela polyrhiza
Source: MapMan bin assignment (PLAZA 5.0)

Genes assigned to this bin (1):
- Spipo15G0007000

Identifier: 16.11.3.3.4.39
Parent bin: RNA processing > organelle machinery > RNA modification > C-to-U RNA editing > PPR-type RNA editing factor activities
